Methane metabolism - Paraburkholderia xenovorans LB400
KEGG pathway bxe00680
Organism: Paraburkholderia xenovorans LB400 (Prokaryotes > Bacteria > Betaproteobacteria > Paraburkholderia)
The steps and any description are KEGG's general ones. This genome's genes are matched to them by orthology.
Class: Metabolism > Energy metabolism

Methane is metabolized principally by methanotrophs and methanogens in the global carbon cycle. Methanotrophs consume methane as the only source of carbon, while methanogens produce methane as a metabolic byproduct. Methylotrophs, which are microorganisms that can obtain energy for growth by oxidizing one-carbon compounds, such as methanol and methane, are situated between methanotrophs and methanogens. Methanogens can obtain energy for growth by converting a limited number of substrates to methane under anaerobic conditions. Three types of methanogenic pathways are known: CO2 to methane, methanol to methane, and acetate to methane. Methanogens use 2-mercaptoethanesulfonate (CoM; coenzyme M) as the terminal methyl carrier in methanogenesis and have four enzymes for CoM biosynthesis. Coenzyme B-Coenzyme M heterodisulfide reductase (Hdr), requiring for the final reaction steps of methanogenic pathway, is divided into two types: cytoplasmic HdrABC in most methanogens and membrane-bound HdrED in Methanosarcina species. In methanotrophs and methyltrophs methane is oxidized to form formaldehyde, which is at the diverging point for further oxidation to CO2 for energy source and assimilation for biosynthesis. There are three pathways that convert formaldehyde to C2 or C3 compounds: serine pathway, ribulose monophosphate pathway, and xylulose monophosphate pathway. The first two pathways are found in prokaryotes and the third is found in yeast. As a special case of methylotrophs, various amines can be used as carbon sources in trimethylamine metabolism.

Serine biosynthesis, glycerate-3P => serine (module M00020, complete in this genome):
1) 3-Phospho-D-glycerate => 3-Phosphonooxypyruvate. 3-Phospho-D-glycerate + NAD+ <=> 3-Phosphonooxypyruvate + NADH + H+ (R01513, EC 1.1.1.95). Catalysed by D-3-phosphoglycerate dehydrogenase / 2-oxoglutarate reductase: Bxe_A4423.
2) 3-Phosphonooxypyruvate => O-Phospho-L-serine. O-Phospho-L-serine + 2-Oxoglutarate <=> 3-Phosphonooxypyruvate + L-Glutamate (R04173, EC 2.6.1.52). Catalysed by phosphoserine aminotransferase: Bxe_A0976.
3) O-Phospho-L-serine => L-Serine. O-Phospho-L-serine + H2O <=> L-Serine + Orthophosphate (R00582, EC 3.1.3.3). Catalysed by phosphoserine phosphatase: Bxe_A2331.

Formaldehyde assimilation, serine pathway (module M00346, partly present):
1) Glycine => L-Serine. 5,10-Methylenetetrahydrofolate + Glycine + H2O <=> Tetrahydrofolate + L-Serine (R00945, EC 2.1.2.1). Catalysed by glycine hydroxymethyltransferase: Bxe_A3914, Bxe_B1585.
2) L-Serine => Hydroxypyruvate. L-Serine + Glyoxylate <=> Hydroxypyruvate + Glycine (R00588, EC 2.6.1.45). Catalysed by alanine-glyoxylate transaminase / serine-glyoxylate transaminase / serine-pyruvate transaminase: Bxe_B3001.
3) Hydroxypyruvate => D-Glycerate. D-Glycerate + NAD+ <=> Hydroxypyruvate + NADH + H+ (R01388, EC 1.1.1.29). Catalysed by glycerate dehydrogenase: Bxe_B0983.
4) D-Glycerate => 2-Phospho-D-glycerate. Reaction R08572. No gene is listed for this step.
5) 2-Phospho-D-glycerate <=> Phosphoenolpyruvate. 2-Phospho-D-glycerate <=> Phosphoenolpyruvate + H2O (R00658, EC 4.2.1.11). Catalysed by enolase 1/2/3: Bxe_A1573.
6) Phosphoenolpyruvate => Oxaloacetate. Orthophosphate + Oxaloacetate <=> H2O + Phosphoenolpyruvate + CO2 (R00345, EC 4.1.1.31). Catalysed by phosphoenolpyruvate carboxylase: Bxe_A3412.
7) Oxaloacetate => (S)-Malate. (S)-Malate + NAD+ <=> Oxaloacetate + NADH + H+ (R00342, EC 1.1.1.37). Catalysed by malate dehydrogenase: Bxe_B2898.
8) (S)-Malate => L-Malyl-CoA. Reaction R01256. No gene is listed for this step.
9) L-Malyl-CoA => Glyoxylate. Reaction R00473. No gene is listed for this step.
10) Glyoxylate => Glycine. Reaction R00588 (Bxe_B3001), as in step 2 of module M00346.

Formaldehyde assimilation, xylulose monophosphate pathway (module M00344, partly present):
1) Formaldehyde => Glycerone. Reaction R01440. No gene is listed for this step.
2) Glycerone => Glycerone phosphate. Reaction R01011. No gene is listed for this step.
3) Glycerone phosphate <=> D-Fructose 1,6-bisphosphate. D-Fructose 1,6-bisphosphate <=> Glycerone phosphate + D-Glyceraldehyde 3-phosphate (R01068, EC 4.1.2.13). Catalysed by fructose-bisphosphate aldolase, class I: Bxe_B1334; fructose-bisphosphate aldolase, class II: Bxe_A0691, Bxe_B2447.
4) D-Fructose 1,6-bisphosphate => D-Fructose 6-phosphate. D-Fructose 1,6-bisphosphate + H2O <=> D-Fructose 6-phosphate + Orthophosphate (R00762, EC 3.1.3.11). Catalysed by fructose-1,6-bisphosphatase I / sedoheptulose-1,7-bisphosphatase: Bxe_B2450; fructose-1,6-bisphosphatase I: Bxe_A0920, Bxe_B2450.

Further reactions:
CO2 => Formylmethanofuran. Formylmethanofuran + 2 Oxidized ferredoxin + H2O <=> Methanofuran + 2 Reduced ferredoxin + CO2 + 2 H+ (R03015, EC 1.2.7.12). Catalysed by formylmethanofuran dehydrogenase subunit A: fhcA (Bxe_B2462); formylmethanofuran dehydrogenase subunit B: fhcB (Bxe_B2461); formylmethanofuran dehydrogenase subunit C: fhcC (Bxe_B2464).
Formylmethanofuran => 5-Formyl-5,6,7,8-tetrahydromethanopterin. Formylmethanofuran + 5,6,7,8-Tetrahydromethanopterin <=> Methanofuran + 5-Formyl-5,6,7,8-tetrahydromethanopterin (R03390, EC 2.3.1.101). Catalysed by formylmethanofuran--tetrahydromethanopterin N-formyltransferase: fhcD (Bxe_B2463).
5-Formyl-5,6,7,8-tetrahydromethanopterin <=> 5,10-Methenyltetrahydromethanopterin. 5,10-Methenyltetrahydromethanopterin + H2O <=> 5-Formyl-5,6,7,8-tetrahydromethanopterin + H+ (R03464, EC 3.5.4.27). Catalysed by methenyltetrahydromethanopterin cyclohydrolase: mch (Bxe_B2433).
Acetate <=> Acetyl phosphate. ATP + Acetate <=> ADP + Acetyl phosphate (R00315, EC 2.7.2.1). Catalysed by acetate kinase: Bxe_B0356, Bxe_B1346, Bxe_C0051.
Acetyl phosphate <=> Acetyl-CoA. Acetyl-CoA + Orthophosphate <=> CoA + Acetyl phosphate (R00230, EC 2.3.1.8). Catalysed by phosphate acetyltransferase: Bxe_B0357, pta (Bxe_B0690), Bxe_C0052.
Acetate <=> Acetyl-CoA. ATP + Acetate + CoA <=> AMP + Diphosphate + Acetyl-CoA (R00235, EC 6.2.1.1). Catalysed by acetyl-CoA synthetase: Bxe_A1395, Bxe_A1862, Bxe_A2769, Bxe_A3113, Bxe_A3573, Bxe_B1085.
(2R)-3-Sulfolactate => 3-Sulfopyruvate. (2R)-3-Sulfolactate + NAD+ <=> 3-Sulfopyruvate + NADH + H+ (R07136, EC 1.1.1.37). Catalysed by malate dehydrogenase: Bxe_B2898.
Methanol => Formaldehyde. Methanol + 2 Ferricytochrome cL <=> Formaldehyde + 2 Ferrocytochrome cL + 2 H+ (R01146, EC 1.1.2.10). Catalysed by lanthanide-dependent methanol dehydrogenase: Bxe_B2427.
L-Serine => 5,10-Methylenetetrahydromethanopterin. L-Serine + 5,6,7,8-Tetrahydromethanopterin <=> 5,10-Methylenetetrahydromethanopterin + Glycine + H2O (R09099, EC 2.1.2.1). Catalysed by glycine hydroxymethyltransferase: Bxe_A3914, Bxe_B1585.
5,10-Methylenetetrahydromethanopterin => 5,10-Methenyltetrahydromethanopterin. 5,10-Methylenetetrahydromethanopterin + NADP+ <=> 5,10-Methenyltetrahydromethanopterin + NADPH (R08059, EC 1.5.1.-). Catalysed by methylene-tetrahydromethanopterin dehydrogenase: mtdB (Bxe_B2431).
2-Phospho-D-glycerate <=> 3-Phospho-D-glycerate (R01518, EC 5.4.2.11). Catalysed by 2,3-bisphosphoglycerate-dependent phosphoglycerate mutase: Bxe_A4181, Bxe_B0981; 2,3-bisphosphoglycerate-dependent phosphoglycerate mutase: Bxe_A0613.
Formate => CO2. Formate + NAD+ <=> H+ + CO2 + NADH (R00519, EC 1.17.1.9). Catalysed by formate dehydrogenase major subunit: fdhA (Bxe_A0964), Bxe_B2553, Bxe_B2554; formate dehydrogenase iron-sulfur subunit: fdhB (Bxe_A0965), Bxe_B2552; formate dehydrogenase subunit delta: fdhD (Bxe_A0963); formate dehydrogenase subunit gamma: fdhC (Bxe_A0966), Bxe_B2551.
Formylmethanofuran => Formate. Formylmethanofuran + H2O <=> Formate + Methanofuran (R08060, EC 1.2.7.12). Catalysed by formylmethanofuran dehydrogenase subunit A: fhcA; formylmethanofuran dehydrogenase subunit B: fhcB; formylmethanofuran dehydrogenase subunit C: fhcC.
Pyruvate => Phosphoenolpyruvate. ATP + Pyruvate + H2O <=> AMP + Phosphoenolpyruvate + Orthophosphate (R00199, EC 2.7.9.2). Catalysed by pyruvate, water dikinase: Bxe_A1699.
Formaldehyde => Formate. Formaldehyde + NAD+ + H2O <=> Formate + NADH + H+ (R00604, EC 1.2.1.46). Catalysed by glutathione-independent formaldehyde dehydrogenase: fdsA (Bxe_B1589), Bxe_C0077.
S-(Hydroxymethyl)glutathione => S-Formylglutathione. S-(Hydroxymethyl)glutathione + NAD+ <=> S-Formylglutathione + NADH + H+ (R06983, EC 1.1.1.284). Catalysed by S-(hydroxymethyl)glutathione dehydrogenase / alcohol dehydrogenase: flhA (Bxe_A0713).
S-Formylglutathione => Formate. S-Formylglutathione + H2O <=> Formate + Glutathione (R00527, EC 3.1.2.12). Catalysed by S-formylglutathione hydrolase: fghA (Bxe_A0714).
5,6,7,8-Tetrahydromethanopterin + Formaldehyde => 5,10-Methylenetetrahydromethanopterin. 5,6,7,8-Tetrahydromethanopterin + Formaldehyde <=> 5,10-Methylenetetrahydromethanopterin + H2O (R08058, EC 4.2.1.147). Catalysed by 5,6,7,8-tetrahydromethanopterin hydro-lyase: fae (Bxe_B2436).

Other genes on the map:
Bxe_B2418a: Hypothetical protein [K16256]
Bxe_B2418: Putative MxaC-like protein [K16257]
Bxe_B2417: Putative MxaK-like protein [K16258]
Bxe_B2416: Putative MxaL-like protein [K16259]

Compounds on the reference map, across all species:
CO2; Pyruvate; Acetyl-CoA; Acetate; Oxaloacetate; Glycine; Glyoxylate; Formate; L-Serine; Formaldehyde; Phosphoenolpyruvate; L-Tyrosine; D-Fructose 6-phosphate; Tetrahydrofolate; Glycerone phosphate; D-Glyceraldehyde 3-phosphate; Methanol; 5,10-Methylenetetrahydrofolate; (S)-Malate; Hydroxypyruvate; Glycerone; 3-Phospho-D-glycerate; D-Ribulose 5-phosphate; Methylamine; Acetyl phosphate; D-Xylulose 5-phosphate; CO; D-Glycerate; 2-Oxoadipate; D-Fructose 1,6-bisphosphate; Tyramine; Dimethylamine; Trimethylamine; Sulfoacetaldehyde; 2-Phospho-D-glycerate; Methanofuran; Coenzyme F420; Formylmethanofuran; O-Phospho-L-serine; S-Formylglutathione; N-Methyl-L-glutamate; Reduced coenzyme F420; Trimethylamine N-oxide; 5,6,7,8-Tetrahydromethanopterin; 5-Formyl-5,6,7,8-tetrahydromethanopterin; Methane; 3-Phosphonooxypyruvate; Coenzyme M; 2-(Methylthio)ethanesulfonate; 5,10-Methenyltetrahydromethanopterin; L-Malyl-CoA; 5,10-Methylenetetrahydromethanopterin; 5-Methyl-5,6,7,8-tetrahydromethanopterin; Coenzyme B; 5-Amino-6-(1-D-ribitylamino)uracil; Coenzyme M 7-mercaptoheptanoylthreonine-phosphate heterodisulfide; 3-Sulfopyruvate; D-arabino-Hex-3-ulose 6-phosphate; (2R)-O-Phospho-3-sulfolactate; (2R)-3-Sulfolactate; S-(Hydroxymethyl)glutathione; (R)-(Homo)2-citrate; 2-Oxopimelate; 2-Oxosuberate; 7-Oxoheptanoic acid; 7-Mercaptoheptanoic acid; 7-Mercaptoheptanoylthreonine; (-)-threo-Iso(homo)2-citrate; (R)-(Homo)3-citrate; (-)-threo-Iso(homo)3-citrate; 5-Methyl-H4SPT; Tetrahydrosarcinapterin; Coenzyme F420-3; Coenzyme F420-1; Coenzyme F420-0; 7,8-Didemethyl-8-hydroxy-5-deazariboflavin; (2S)-Lactyl-2-diphospho-5'-guanosine; (2S)-2-Phospholactate; cis-(Homo)2-aconitate; cis-(Homo)3-aconitate; gamma-Glutamyltyramine; (5-Formylfuran-3-yl)methyl phosphate; [5-(Aminomethyl)furan-3-yl]methyl phosphate; [5-(Aminomethyl)furan-3-yl]methyl diphosphate; (4-{4-[2-(gamma-L-Glutamylamino)ethyl]phenoxymethyl}furan-2-yl)methanamine; 5-Amino-5-(4-hydroxybenzyl)-6-(D-ribitylimino)-5,6-dihydrouracil; Dehydro coenzyme F420-0; Enolpyruvoyl-2-diphospho-5'-guanosine

Modules complete in this genome:
Serine biosynthesis, glycerate-3P => serine (M00020)

Related pathways:
Glycolysis / Gluconeogenesis; Pentose phosphate pathway; Glycine, serine and threonine metabolism; Lysine biosynthesis; Glyoxylate and dicarboxylate metabolism; Other carbon fixation pathways; Riboflavin metabolism; Folate biosynthesis; Nitrogen metabolism; Sulfur metabolism
